One subsystem of Path2Models BMID000000140997, a genome-scale metabolic model of Accumulibacter phosphatis (strain UW-1): 2 reactions and 3 genes.
The model assigns no subsystems; reactions are grouped by the KEGG pathway of their KEGG reaction, so a group may be only a fragment of its pathway. Arrows are two-way because the pipeline did not curate directions.

1. trans-2-Methyl-5-isopropylhexa-2,5-dienoyl-CoA hydro-lyase, EC 4.2.1.17
   3-Hydroxy-2,6-dimethyl-5-methylene-heptanoyl-CoA ⇌ trans-2-Methyl-5-isopropylhexa-2,5-dienoyl-CoA + H2O  (intracellular)
   Genes: CAP2UW1_2373 or CAP2UW1_3194 or CAP2UW1_3462
   KEGG R06412

2. cis-2-Methyl-5-isopropylhexa-2,5-dienoyl-CoA hydro-lyase, EC 4.2.1.17
   3-Hydroxy-2,6-dimethyl-5-methylene-heptanoyl-CoA ⇌ cis-2-Methyl-5-isopropylhexa-2,5-dienoyl-CoA + H2O  (intracellular)
   Genes: CAP2UW1_2373 or CAP2UW1_3194 or CAP2UW1_3462
   KEGG R06411

Subsystem: Limonene and pinene degradation